LPS core biosynthesis in Celeribacter indicus

Class: Bacterial outer membrane biogenesis. Proteins placed by automatic annotation (unreviewed entries).

Member: lipid IVA 3-deoxy-D-manno-octulosonic acid transferase (EC 2.4.99.12). Genes: P73_0391 (A0A0B5DWL5), P73_1252 (A0A0B5E0H2)
  lipid IVA (E. coli) + CMP-3-deoxy-beta-D-manno-octulosonate = alpha-Kdo-(2->6)-lipid IVA (E. coli) + CMP + H(+) [RHEA:28066]
